Taurine and hypotaurine metabolism - Kwoniella dejecticola
KEGG pathway kdj00430
Organism: Kwoniella dejecticola (Eukaryotes > Fungi > Basidiomycetes > Tremellomycetes)
Derived from the reference map by orthology, which does not show that the pathway is active here.
Class: Metabolism > Metabolism of other amino acids

Reactions
* Acetyl phosphate <=> Acetate. ATP + Acetate <=> ADP + Acetyl phosphate (R00315, EC 2.7.2.1). Catalysed by acetate kinase: I303_105388 (28968866).
* L-Cysteate => Taurine. L-Cysteate <=> Taurine + CO2 (R01682, EC 4.1.1.15). Catalysed by glutamate decarboxylase: I303_100348 (28964047).
* L-Glutamate => 2-Oxoglutarate. L-Glutamate + NAD+ + H2O <=> 2-Oxoglutarate + Ammonia + NADH + H+ (R00243, EC 1.4.1.2). Catalysed by glutamate dehydrogenase: I303_101945 (28965618).
* Taurine => 5-L-Glutamyl-taurine. (5-L-Glutamyl)-peptide + Taurine <=> Peptide + 5-L-Glutamyl-taurine (R01687, EC 2.3.2.2). Catalysed by gamma-glutamyltranspeptidase / glutathione hydrolase: I303_101293 (28965000), I303_107440 (28970543); gamma-glutamyltranspeptidase / glutathione hydrolase / leukotriene-C4 hydrolase: I303_101739 (28965824).
* 3-Sulfino-L-alanine => Hypotaurine. 3-Sulfino-L-alanine <=> Hypotaurine + CO2 (R02466, EC 4.1.1.15). Catalysed by glutamate decarboxylase: I303_100348.
* Hypotaurine => Taurine. Hypotaurine + NADPH + H+ + Oxygen <=> Taurine + NADP+ + H2O (R12959, EC 1.8.1.-). Catalysed by dimethylaniline monooxygenase (N-oxide forming) / hypotaurine monooxygenase: I303_103229 (90830086).
